Organism: Limosilactobacillus ingluviei. Proteins placed by automatic annotation (unreviewed entries).

Sub-pathway: UDP from UMP (UMPK route)
Step 1 of 1: UMP kinase (EC 2.7.4.22). Genes: pyrH (IV41_GL000653, A0A0R2GXF0)
  UMP + ATP = UDP + ADP [RHEA:24400]

Sub-pathway: CTP from UDP
Step 2 of 2: CTP synthase (glutamine hydrolyzing) (EC 6.3.4.2). Genes: pyrG (IV41_GL000407, A0A0R2GUL4)
  UTP + L-glutamine + ATP + H2O = CTP + L-glutamate + ADP + phosphate + 2 H(+) [RHEA:26426]
  L-glutamine + H2O = L-glutamate + NH4(+) [RHEA:15889]
  UTP + NH4(+) + ATP = CTP + ADP + phosphate + 2 H(+) [RHEA:16597]

Pathway: CTP biosynthesis via de novo pathway (pyrimidine metabolism) in Limosilactobacillus ingluviei.
